Pyruvate metabolism in Sporolactobacillus laevolacticus DSM 442
Subsystem of EMBL GEMs Sporolactobacillus laevolacticus DSM 442, a genome-scale metabolic model of Sporolactobacillus laevolacticus DSM 442. It holds 11 reactions and 12 genes.
The model file names no subsystems; reactions are grouped by the subsystem or pathway that their identifiers have in BiGG, VMH, KEGG or MetaCyc, so a group may be only a fragment of its pathway.

1. Acetate kinase (ACKr), EC 2.7.2.15
   Acetate + ATP <=> Acetyl phosphate + ADP  (cytosol)
   Genes: WP_023508732.1

2. Phosphotransacetylase (PTAr), EC 2.3.1.8
   Acetyl-CoA + Phosphate <=> Acetyl phosphate + CoA  (cytosol)
   Genes: WP_023509771.1

3. Lactate racemase (LacR), EC 5.1.2.1
   L-Lactate <=> D-Lactate  (cytosol)
   Genes: WP_023510983.1

4. D-lactate dehydrogenase (LDH_D), EC 1.1.1.28
   D-Lactate + NAD+ <=> H+ + NADH + Pyruvate  (cytosol)
   Genes: WP_023509300.1 or WP_023510146.1 or WP_023511201.1

5. Pyruvate formate lyase (PFL), EC 2.3.1.54
   CoA + Pyruvate => Acetyl-CoA + Formate  (cytosol)
   Genes: WP_023511560.1

6. Acetaldehyde dehydrogenase (acetylating) (ACALD), EC 1.2.1.10
   Acetaldehyde + CoA + NAD+ <=> Acetyl-CoA + H+ + NADH  (cytosol)
   Genes: WP_023511200.1

7. Pyruvate Oxidase (2) (POX2)
   H+ + H2O + 1.5 O2 + Phosphate + Pyruvate => Acetyl phosphate + CO2 + 2 Hydrogen peroxide  (cytosol)
   Genes: WP_023510023.1

8. Pyruvate decarboxylase (PYRDC), EC 4.1.1.1
   H+ + Pyruvate => Acetaldehyde + CO2  (cytosol)
   Genes: WP_023509339.1

9. Alcohol dehydrogenase  reverse rxn  acetaldehyde   ethanol (ALCD2ir), EC 1.1.1.71
   Acetaldehyde + H+ + NADH => Ethanol + NAD+  (cytosol)
   Genes: WP_023511078.1 or WP_031263472.1

10. Alcohol dehydrogenase (ethanol) (ALCD2x), EC 1.1.1.71
   Ethanol + NAD+ <=> Acetaldehyde + H+ + NADH  (cytosol)
   Genes: WP_023511078.1 or WP_031263472.1

11. D-Lactaldehyde NAD+ oxidoreductase (glutathione-formylating) (LALDO)
   Reduced glutathione + D-Lactaldehyde + NAD+ <=> H+ + (R)-S-Lactoylglutathione + NADH  (cytosol)